L-methionine biosynthesis via de novo pathway in Falsiruegeria litorea R37

Class: Amino-acid biosynthesis. Proteins placed by automatic annotation (unreviewed entries).

Sub-pathway: L-homocysteine from O-succinyl-L-homoserine
Step 1 of 1. Genes: metZ (TRL7639_03184, A0A1Y5T838)
  O-succinyl-L-homoserine + hydrogen sulfide = L-homocysteine + succinate [RHEA:27826]

Sub-pathway: L-homoserine from L-aspartate
Step 1 of 3: aspartate kinase (EC 2.7.2.4). Genes: lysC (TRL7639_02927, A0A1Y5T932)
  L-aspartate + ATP = 4-phospho-L-aspartate + ADP [RHEA:23776]
Step 2 of 3: aspartate-semialdehyde dehydrogenase (EC 1.2.1.11). Genes: asd2 (TRL7639_03501, A0A1Y5TI46)
  L-aspartate 4-semialdehyde + phosphate + NADP(+) = 4-phospho-L-aspartate + NADPH + H(+) [RHEA:24284]

Sub-pathway: O-acetyl-L-homoserine from L-homoserine
Step 1 of 1: homoserine O-acetyltransferase (EC 2.3.1.31). Genes: metA (TRL7639_01872, A0A1Y5SHL0)
  L-homoserine + acetyl-CoA = O-acetyl-L-homoserine + CoA [RHEA:13701]

Not placed at a step:
Other members. Genes: hom (TRL7639_02663, A0A1Y5SZ12)
